(R)-noradrenaline biosynthesis in Serilophus lunatus

Class: Catecholamine biosynthesis. Proteins placed by automatic annotation (unreviewed entries).

Sub-pathway: (R)-noradrenaline from dopamine
Step 1 of 1: dopamine beta-monooxygenase (EC 1.14.17.1). Genes: Dbh (SERLUN_R12068, A0A7L1DG05)
  dopamine + 2 L-ascorbate + O2 = (R)-noradrenaline + 2 monodehydro-L-ascorbate radical + H2O [RHEA:19117]
